Organism: Thiohalobacter thiocyanaticus. Proteins placed by automatic annotation (unreviewed entries).

Sub-pathway: spermidine from putrescine
Step 1 of 1: spermidine synthase (EC 2.5.1.16). Genes: speE (FOKN1_0097, A0A1Z4VM38), speE (D6C00_08895, A0A426QJX5)
  S-adenosyl 3-(methylsulfanyl)propylamine + putrescine = S-methyl-5'-thioadenosine + spermidine + H(+) [RHEA:12721]

Pathway: spermidine biosynthesis (amine and polyamine biosynthesis) in Thiohalobacter thiocyanaticus.
